Pathway: Carbon fixation pathways in prokaryotes - Microbacterium limosum
KEGG pathway mliy00720
Organism: Microbacterium limosum (Prokaryotes > Bacteria > Actinomycetota > Microbacterium)
Genes are placed on KEGG's reference pathway by orthology. The organism may not use every step.
Class: Metabolism > Energy metabolism

Carbon fixation is an important pathway for autotrophs living in various environments. Plants and cyanobacteria fix CO2 as organic compounds using solar energy mainly by the reductive pentose phosphate cycle (also called Calvin cycle, Calvin-Benson cycle, or Calvin-Benson-Bassham cycle). There are, at least, five additional carbon fixation pathways known to exist in autotrophic bacteria and archaea, which differ in reducing compounds, energy source, and oxygen sensitivity of enzymes. (i) The reductive citric acid cycle (Arnon-Buchanan cycle) is found in microaerophiles and anaerobes, such as green sulfur bacteria. In one complete turn of this cycle, four molecules of CO2 are fixed by the enzymes that are sensitive to oxygen, resulting in the production of one molecule of oxaloacetate, which is itself an intermediate of the cycle. (ii) The reductive acetyl-CoA pathway (Wood-Ljungdahl pathway) is found in strictly anaerobic bacteria and archaea (Proteobacteria, Planctomycetes, Spirochaetes, and Euryarchaeota), some of which are methane-forming. A bifunctional enzyme, carbon monoxide dehydrogenase/acetyl-CoA synthase, catalyzes the reactions from CO2 to CO and from CO2 to a methyl group, and then to generate acetyl-CoA. (iii) The 3-hydroxypropionate bicycle is found in some green non-sulphur bacteria of the family Chloroflexaceae. In one complete turn of this bicycle, three molecules of bicarbonate are converted into one molecule of pyruvate. In addition, this bicycle provides the secondary benefit of useful intermediates for biosynthesis: acetyl-CoA, glyoxylate, and succinyl-CoA. (iv) The hydroxypropionate-hydroxybutyrate cycle is found in aerobic Crenarchaeota, Acidianus, Metallosphaera, and Sulfolobales. Some of the intermediates and the carboxylation reactions are the same as in the 3-hydroxypropionate bicycle. One complete turn of this cycle generates two molecules of acetyl-CoA, one of which is reutilized in the the cycle and the other is removed for cell material biosynthesis. (v) The dicarboxylate-hydroxybutyrate cycle was named after its intermediates: succinate (a kind of dicarboxylate) and hydroxybutyrate. This cycle has been found only in Ignicoccus hospitals, a strictly anaerobic hyperthermophilic archaea. Recent genome study suggests that this cycle may exist in Desulfurococcales (to which Ignicoccus belongs) and Thermoproteales (a taxon close to the origin of archaea). The first half of the cycle, from acetyl-CoA to succinate-CoA, corresponds to the reductive citric acid cycle and the latter half of the cycle, from succinate-CoA to two molecules of acetyl-CoA, corresponds to the hydroxypropionate-hydroxybutyrate cycle.

## Phosphate acetyltransferase-acetate kinase pathway, acetyl-CoA => acetate (module M00579, complete in this genome)
Step 1: Acetyl-CoA <=> Acetyl phosphate. Acetyl-CoA + Orthophosphate <=> CoA + Acetyl phosphate (R00230, EC 2.3.1.8). Catalysed by phosphate acetyltransferase: pta (RYJ27_03155).
Step 2: Acetyl phosphate <=> Acetate. ATP + Acetate <=> ADP + Acetyl phosphate (R00315, EC 2.7.2.1). Catalysed by acetate kinase: RYJ27_03165.

## Reductive citrate cycle (Arnon-Buchanan cycle) (module M00173, partly present)
Step 1: Acetyl-CoA => Pyruvate. Reaction R01196 or R10866. No gene is listed for this step.
Step 2: Pyruvate => Phosphoenolpyruvate. ATP + Pyruvate + H2O <=> AMP + Phosphoenolpyruvate + Orthophosphate (R00199, EC 2.7.9.2). Catalysed by pyruvate, water dikinase: RYJ27_00255.
Step 3: Phosphoenolpyruvate => Oxaloacetate. Orthophosphate + Oxaloacetate <=> H2O + Phosphoenolpyruvate + CO2 (R00345, EC 4.1.1.31). Catalysed by phosphoenolpyruvate carboxylase: RYJ27_09550.
  Alternative to steps 2-3: Pyruvate => Oxaloacetate. ATP + Pyruvate + HCO3- <=> ADP + Orthophosphate + Oxaloacetate (R00344, EC 6.4.1.1). Catalysed by pyruvate carboxylase: RYJ27_04360.
Step 4: Oxaloacetate => (S)-Malate. (S)-Malate + NAD+ <=> Oxaloacetate + NADH + H+ (R00342, EC 1.1.1.37). Catalysed by malate dehydrogenase: RYJ27_00795.
Step 5: (S)-Malate <=> Fumarate. (S)-Malate <=> Fumarate + H2O (R01082, EC 4.2.1.2). Catalysed by fumarate hydratase, class II: RYJ27_09435.
Step 6: Fumarate <=> Succinate. Quinone + Succinate <=> Hydroquinone + Fumarate (R02164, EC 1.3.5.1). Catalysed by succinate dehydrogenase flavoprotein subunit: sdhA (RYJ27_09130); succinate dehydrogenase iron-sulfur subunit: RYJ27_09135; succinate dehydrogenase cytochrome b subunit: sdhC (RYJ27_09120); succinate dehydrogenase membrane anchor subunit: RYJ27_09125.
Step 7: Succinate => Succinyl-CoA. ATP + Succinate + CoA <=> ADP + Orthophosphate + Succinyl-CoA (R00405, EC 6.2.1.5). Catalysed by succinyl-CoA synthetase alpha subunit: sucD (RYJ27_10660); succinyl-CoA synthetase beta subunit: sucC (RYJ27_10665).
Step 8: Succinyl-CoA => 2-Oxoglutarate. Reaction R01197. No gene is listed for this step.
Step 9: 2-Oxoglutarate => Isocitrate. Isocitrate + NADP+ <=> 2-Oxoglutarate + CO2 + NADPH + H+ (R00267, EC 1.1.1.42). Catalysed by isocitrate dehydrogenase: RYJ27_10615.
Step 10: Isocitrate => cis-Aconitate. Isocitrate <=> cis-Aconitate + H2O (R01900, EC 4.2.1.3). Catalysed by aconitate hydratase A / 2-methylisocitrate dehydratase: RYJ27_06180.
Step 11: cis-Aconitate => Citrate. Citrate <=> cis-Aconitate + H2O (R01325, EC 4.2.1.3). Catalysed by aconitate hydratase A / 2-methylisocitrate dehydratase: RYJ27_06180.
Step 12: Citrate => (3S)-Citryl-CoA. Reaction R01322. No gene is listed for this step.
Step 13: (3S)-Citryl-CoA => Oxaloacetate + Acetyl-CoA. Reaction R00354. No gene is listed for this step.

## Further reactions
  3-Hydroxypropionyl-CoA => Propenoyl-CoA. 3-Hydroxypropionyl-CoA <=> Propenoyl-CoA + H2O (R03045, EC 4.2.1.116). Catalysed by 3-hydroxypropionyl-coenzyme A dehydratase: RYJ27_02180.
  Succinate semialdehyde => 4-Hydroxybutanoic acid. 4-Hydroxybutanoic acid + NADP+ <=> Succinate semialdehyde + H+ + NADPH (R09281, EC 1.1.1.-). Catalysed by succinate semialdehyde reductase (NADPH): RYJ27_11895.
  10-Formyltetrahydrofolate => 5,10-Methenyltetrahydrofolate. 5,10-Methenyltetrahydrofolate + H2O <=> 10-Formyltetrahydrofolate + H+ (R01655, EC 3.5.4.9). Catalysed by methylenetetrahydrofolate dehydrogenase (NADP+) / methenyltetrahydrofolate cyclohydrolase: RYJ27_10570.
  5,10-Methenyltetrahydrofolate => 5,10-Methylenetetrahydrofolate. 5,10-Methylenetetrahydrofolate + NADP+ <=> 5,10-Methenyltetrahydrofolate + NADPH (R01220, EC 1.5.1.5). Catalysed by methylenetetrahydrofolate dehydrogenase (NADP+) / methenyltetrahydrofolate cyclohydrolase: RYJ27_10570.
  5,10-Methylenetetrahydrofolate => 5-Methyltetrahydrofolate. 5-Methyltetrahydrofolate + NAD+ <=> 5,10-Methylenetetrahydrofolate + NADH + H+ (R07168, EC 1.5.1.54). Catalysed by methylenetetrahydrofolate reductase (NADH): RYJ27_12570.
  Acetate => Acetyl-CoA. ATP + Acetate + CoA <=> AMP + Diphosphate + Acetyl-CoA (R00235, EC 6.2.1.1). Catalysed by acetyl-CoA synthetase: acs (RYJ27_03270), acs (RYJ27_06520).

## Modules complete in this genome
  Phosphate acetyltransferase-acetate kinase pathway, acetyl-CoA => acetate (M00579)
